Pathway: Sulfur metabolism - Bombus vancouverensis nearcticus
KEGG pathway bvan00920
Organism: Bombus vancouverensis nearcticus (Eukaryotes > Animals > Insects > Hymenoptera)
Genes are placed on KEGG's reference pathway by orthology. The organism may not use every step.
Class: Metabolism > Energy metabolism

[Reactions]
- Sulfate <=> Adenylyl sulfate. ATP + Sulfate <=> Diphosphate + Adenylyl sulfate (R00529, EC 2.7.7.4). Catalysed by 3'-phosphoadenosine 5'-phosphosulfate synthase: Papss (117159683), 117162891, 117163117.
- Adenylyl sulfate => 3'-Phosphoadenylyl sulfate. ATP + Adenylyl sulfate <=> ADP + 3'-Phosphoadenylyl sulfate (R00509, EC 2.7.1.25). Catalysed by 3'-phosphoadenosine 5'-phosphosulfate synthase: Papss, 117162891, 117163117.
- 3'-Phosphoadenylyl sulfate => Adenylyl sulfate. 3'-Phosphoadenylyl sulfate + H2O <=> Adenylyl sulfate + Orthophosphate (R00508, EC 3.1.3.7). Catalysed by 3'(2'), 5'-bisphosphate nucleotidase: 117156170; Golgi-resident PAP phosphatase: 117160764.
- Sulfite => Sulfate. Sulfite + Oxygen + H2O <=> Sulfate + Hydrogen peroxide (R00533, EC 1.8.3.1). Catalysed by sulfite oxidase: shop (117164367).
- Hydrogen sulfide => S-Sulfanylglutathione. Hydrogen sulfide + Glutathione + Quinone <=> S-Sulfanylglutathione + Hydroquinone (R11929, EC 1.8.5.8). Catalysed by eukaryotic sulfide quinone oxidoreductase: Sqor (117155263).
- S-Sulfanylglutathione => Sulfite. S-Sulfanylglutathione + Oxygen + H2O <=> Glutathione + Sulfite (R08678, EC 1.13.11.18). Catalysed by sulfur dioxygenase: 117158602.
- Methanethiol => Hydrogen sulfide. Methanethiol + Oxygen + H2O <=> Hydrogen sulfide + Formaldehyde + Hydrogen peroxide (R01851, EC 1.8.3.4). Catalysed by methanethiol oxidase: 117160876.
